# External stimuli response > pathogen > defense mechanisms > systemic acquired resistance (SAR) > regulatory protein (NPR1)

Organism: Amborella trichopoda
Source: MapMan bin assignment (PLAZA 5.0)

Genes assigned to this bin (1):
- ATR0789G112

Identifier: 26.9.3.1.1
Parent bin: External stimuli response > pathogen > defense mechanisms > systemic acquired resistance (SAR)
